Ubiquinone biosynthesis in Desulfovibrio psychrotolerans

Class: Cofactor biosynthesis. Proteins placed by automatic annotation (unreviewed entries).

Member: demethylmenaquinone methyltransferase (EC 2.1.1.163). Genes: ubiE (DSM19430T_28700, A0A7J0BWU1)
  a 2-demethylmenaquinol + S-adenosyl-L-methionine = a menaquinol + S-adenosyl-L-homocysteine + H(+) [RHEA:42640]
